A KEGG organism pathway
Organism: Oceanotoga sp. DSM 15011 (Prokaryotes > Bacteria > Thermotogota > Oceanotoga)
Projected from a reference pathway through KEGG orthologs, so not all of it need apply to this organism.
Only part of this genome's gene assignments is listed here.

## Genes
- OF820_03465: polyribonucleotide nucleotidyltransferase [K00962; EC 2.7.7.8]
- ruvC (OF820_01235): crossover junction endodeoxyribonuclease RuvC [K01159; EC 3.1.21.10]
- dnaB (OF820_00070): replicative DNA helicase [K02314; EC 5.6.2.3]
- polA (OF820_04960): DNA polymerase I [K02335; EC 2.7.7.7]
- dnaX (OF820_01950): DNA polymerase III subunit gamma/tau [K02343; EC 2.7.7.7]
- ruvB (OF820_00135): Holliday junction branch migration DNA helicase RuvB [K03551; EC 5.6.2.4]
- recA (OF820_04980): recombination protein RecA [K03553]
- recG (OF820_00745): ATP-dependent DNA helicase RecG [K03655; EC 5.6.2.4]
- OF820_12415: ATP-dependent helicase [K03657; EC 5.6.2.4]
- OF820_01230: PolC-type DNA polymerase III [K03763; EC 2.7.7.7]

This pathway is Homologous recombination - Oceanotoga sp. DSM 15011.
KEGG pathway ocs03440
Class: Genetic Information Processing > Replication and repair
